# Biosynthesis of various siderophores - Haloferax larsenii
KEGG pathway hls00975
Organism: Haloferax larsenii (Prokaryotes > Archaea > Methanobacteriota > Haloferax)
Genes are placed on KEGG's reference pathway by orthology. The organism may not use every step.
Class: Metabolism > Biosynthesis of other secondary metabolites

[Reactions]
Links L-Aspartate 4-semialdehyde and L-2,4-Diaminobutanoate. L-Glutamate + L-Aspartate 4-semialdehyde <=> 2-Oxoglutarate + L-2,4-Diaminobutanoate (R06977, EC 2.6.1.76). Catalysed by diaminobutyrate-2-oxoglutarate transaminase: KU306_16090.
Links L-2,4-Diaminobutanoate and 1,3-Diaminopropane. L-2,4-Diaminobutanoate <=> 1,3-Diaminopropane + CO2 (R07650, EC 4.1.1.86). Catalysed by L-2,4-diaminobutyrate decarboxylase: KU306_16085.
Cadaverine + FADH2 + Oxygen <=> N-Hydroxycadaverine + FAD + H2O (R13598, EC 1.14.13.-). Catalysed by putrescine/cadaverine/1,3-diaminopropane N-hydroxylase: KU306_18540.
